Cysteine biosynthesis in Aminithiophilus ramosus J.5.4.2-T.3.5.2

Genome GCF_018069705.1 (Synergistota); 2 of 8 orthologous groups present.

- CysE, Serine acetyltransferase (COG1045; EC 2.3.1.30): KAR29_RS01845 (WP_274373958.1, 250 aa)
- CysK, Cysteine synthase (COG0031; EC 2.5.1.47): KAR29_RS01850 (WP_274373959.1, 309 aa)
Not found in this genome: CysN (COG2895), MET3 (COG2046), CysC (COG0529), CysH (COG0175), CysJ (COG0369), CysI (COG0155)
